Organism: Syncephalastrum racemosum. Proteins placed by automatic annotation (unreviewed entries).

Member: deoxyhypusine monooxygenase (EC 1.14.99.29). Genes: BCR43DRAFT_495111 (A0A1X2H958)
  [eIF5A protein]-deoxyhypusine + AH2 + O2 = [eIF5A protein]-hypusine + A + H2O [RHEA:14101]

Pathway: eIF5A hypusination (protein modification) in Syncephalastrum racemosum.
